L-methionine biosynthesis via de novo pathway in Legionella lansingensis

Class: Amino-acid biosynthesis. Proteins placed by automatic annotation (unreviewed entries).

Sub-pathway: L-homoserine from L-aspartate
Step 1 of 3: aspartate kinase (EC 2.7.2.4). Genes: lysAC_1 (Llan_0250, A0A0W0VXZ4)
  L-aspartate + ATP = 4-phospho-L-aspartate + ADP [RHEA:23776]
Step 2 of 3: aspartate-semialdehyde dehydrogenase (EC 1.2.1.11). Genes: asd (Llan_1806, A0A0W0VL58)
  L-aspartate 4-semialdehyde + phosphate + NADP(+) = 4-phospho-L-aspartate + NADPH + H(+) [RHEA:24284]

Sub-pathway: L-methionine from L-homocysteine (MetH route)
Step 1 of 1: methionine synthase (EC 2.1.1.13). Genes: metH (Llan_2609, A0A0W0V731)
  (6S)-5-methyl-5,6,7,8-tetrahydrofolate + L-homocysteine = (6S)-5,6,7,8-tetrahydrofolate + L-methionine [RHEA:11172]

Not placed at a step:
Other members. Genes: lysAC_2 (Llan_0262, A0A0W0VYD4)
